Protein modification > glycosylation > N-linked glycosylation > dolichol-phosphate-linked oligosaccharide precursor assembly > alpha-1,2-mannosyltransferase (ALG11)
Triticum dicoccoides, MapMan bin assignment (PLAZA 5.0)

Identifier: 18.1.1.4.5
Parent bin: Protein modification > glycosylation > N-linked glycosylation > dolichol-phosphate-linked oligosaccharide precursor assembly

Genes assigned to this bin (2):
- TRIDC5AG010740
- LOC119307630 (GDP-Man:Man(3)GlcNAc(2)-PP-Dol alpha-1,2-mannosyltransferase-like)
